External stimuli response > symbiont > solute transport > lipid transporter (STR)
Tripterygium wilfordii, MapMan bin assignment (PLAZA 5.0)

Identifier: 26.10.4.1
Parent bin: External stimuli response > symbiont > solute transport

Genes assigned to this bin (2):
- TWI15G0467
- TWI77G0355
